Pyridoxine 5'-phosphate biosynthesis in Zunongwangia atlantica 22II14-10F7

Class: Cofactor biosynthesis. Proteins placed by automatic annotation (unreviewed entries).

Sub-pathway: pyridoxine 5'-phosphate from D-erythrose 4-phosphate
Step 3 of 5: phosphoserine transaminase (EC 2.6.1.52). Genes: serC (IIF7_12915, A0A1Y1T1Y4)
  4-(phosphooxy)-L-threonine + 2-oxoglutarate = (R)-3-hydroxy-2-oxo-4-phosphooxybutanoate + L-glutamate [RHEA:16573]
  O-phospho-L-serine + 2-oxoglutarate = 3-phosphooxypyruvate + L-glutamate [RHEA:14329]
Step 5 of 5: pyridoxine 5'-phosphate synthase (EC 2.6.99.2). Genes: pdxJ (IIF7_15068, A0A1Y1T0M0)
  3-amino-2-oxopropyl phosphate + 1-deoxy-D-xylulose 5-phosphate = pyridoxine 5'-phosphate + phosphate + 2 H2O + H(+) [RHEA:15265]
